phaeogem Schizocladia ischiensis: TCA cycle IV (2-oxoglutarate decarboxylase)
Organism: Schizocladia ischiensis
6 reactions and 20 genes.

1. (S)-Malate hydro-lyase
   (S)-malate <-> fumarate + H2O  (cytosol)
   Genes: (S_ischiensis_contig25_7756_1) or (S_ischiensis_contig33_10501_1) or (S_ischiensis_contig36_11040_1) or (S_ischiensis_contig46_13379_1) or (S_ischiensis_contig36_11042_1)

2. RXN-14971
   an electron-transfer quinone + succinate <-> an electron-transfer quinol + fumarate  (cytosol)
   Genes: (S_ischiensis_contig14_3239_1) or (S_ischiensis_contig7_18152_1) or (S_ischiensis_contig9_20387_1) or (S_ischiensis_contig6_16532_1) or (S_ischiensis_contig30_9719_1)

3. IDH (ambiguous)
   D-threo-isocitrate + NADP+ <-> 2-oxoglutarate + CO2 + NADPH  (cytosol)
   Genes: S_ischiensis_contig3_9461_1

4. (S)-malate:NAD+ oxidoreductase
   (S)-malate + NAD+ <-> oxaloacetate + NADH + H+  (cytosol)
   Genes: (S_ischiensis_contig1_869_1) or (S_ischiensis_contig4_12141_1) or (S_ischiensis_contig21_6464_1) or (S_ischiensis_contig49_13976_1) or (S_ischiensis_contig38_11548_1) or (S_ischiensis_contig21_6464_1 and S_ischiensis_contig1_869_1) or (S_ischiensis_contig4_12033_1)

5. Citrate oxaloacetate-lyase ((pro-3S)-CH2COO- -> acetyl-CoA)
   acetyl-CoA + H2O + oxaloacetate -> H+ + citrate + CoA  (cytosol)
   Genes: S_ischiensis_contig22_6588_1

6. Succinate-semialdehyde:NADP+ oxidoreductase
   succinate semialdehyde + NADP+ + H2O -> succinate + NADPH + 2 H+  (cytosol)
   Genes: (S_ischiensis_contig85_20153_1) or (S_ischiensis_contig59_16069_1)

Genes: S_ischiensis_contig22_6588_1, S_ischiensis_contig25_7756_1, S_ischiensis_contig33_10501_1, S_ischiensis_contig36_11040_1, S_ischiensis_contig46_13379_1, S_ischiensis_contig36_11042_1, S_ischiensis_contig3_9461_1, S_ischiensis_contig1_869_1, S_ischiensis_contig4_12141_1, S_ischiensis_contig21_6464_1, S_ischiensis_contig49_13976_1, S_ischiensis_contig38_11548_1, S_ischiensis_contig4_12033_1, S_ischiensis_contig14_3239_1, S_ischiensis_contig7_18152_1, S_ischiensis_contig9_20387_1, S_ischiensis_contig6_16532_1, S_ischiensis_contig30_9719_1, S_ischiensis_contig85_20153_1, S_ischiensis_contig59_16069_1